Glycosaminoglycan biosynthesis - heparan sulfate / heparin - Panthera uncia (snow leopard)
KEGG pathway puc00534
Organism: Panthera uncia (snow leopard) (Eukaryotes > Animals > Mammals > Carnivora)
The steps and any description are KEGG's general ones. This genome's genes are matched to them by orthology.
Class: Metabolism > Glycan biosynthesis and metabolism

[Glycosaminoglycan biosynthesis, linkage tetrasaccharide (module M00057, complete in this genome)]
1. [Protein]-L-serine => (Xyl)1 (Ser)1. UDP-D-xylose + [Protein]-L-serine <=> UDP + G00154 (R05925, EC 2.4.2.26). Catalysed by protein xylosyltransferase: XYLT2 (125926418), XYLT1 (125928634).
2. (Xyl)1 (Ser)1 => (Gal)1 (Xyl)1 (Ser)1. UDP-D-galactose + G00154 <=> UDP + G00155 (R05926, EC 2.4.1.133). Catalysed by xylosylprotein 4-beta-galactosyltransferase: B4GALT7 (125935390).
3. (Gal)1 (Xyl)1 (Ser)1 => (Gal)2 (Xyl)1 (Ser)1. UDP-D-galactose + G00155 <=> UDP + G00156 (R05927, EC 2.4.1.134). Catalysed by galactosylxylosylprotein 3-beta-galactosyltransferase: B3GALT6 (125913244).
4. (Gal)2 (Xyl)1 (Ser)1 => (Gal)2 (GlcA)1 (Xyl)1 (Ser)1. UDP-D-glucuronate + G00156 <=> UDP + G00157 (R05928, EC 2.4.1.135). Catalysed by galactosylgalactosylxylosylprotein 3-beta-glucuronosyltransferase 3: B3GAT3 (125932295).

[Glycosaminoglycan biosynthesis, heparan sulfate backbone (module M00059, complete in this genome)]
1. (Gal)2 (GlcA)1 (Xyl)1 (Ser)1 => (Gal)2 (GlcA)1 (GlcNAc)1 (Xyl)1 (Ser)1. UDP-N-acetyl-D-glucosamine + G00157 <=> UDP + G00162 (R05930, EC 2.4.1.223). Catalysed by alpha-1,4-N-acetylglucosaminyltransferase EXTL2: EXTL2 (125912339); alpha-1,4-N-acetylglucosaminyltransferase EXTL3: EXTL3 (125923797).
2. (Gal)2 (GlcA)1 (GlcNAc)1 (Xyl)1 (Ser)1 => (Gal)2 (GlcA)2 (GlcNAc)1 (Xyl)1 (Ser)1. UDP-D-glucuronate + G00162 <=> UDP + G00163 (R05935, EC 2.4.1.225). Catalysed by glucuronyl/N-acetylglucosaminyl transferase EXT1: EXT1 (125924455); glucuronyl/N-acetylglucosaminyl transferase EXT2: EXT2 (125928865).
3. (Gal)2 (GlcA)2 (GlcNAc)1 (Xyl)1 (Ser)1 => (Gal)2 (GlcA)2 (GlcNAc)2 (Xyl)1 (Ser)1. UDP-N-acetyl-D-glucosamine + G00163 <=> UDP + G00164 (R05936, EC 2.4.1.224). Catalysed by alpha-1,4-N-acetylglucosaminyltransferase EXTL1: EXTL1 (125912921); alpha-1,4-N-acetylglucosaminyltransferase EXTL3: EXTL3.

[Further reactions]
  G00164 + UDP-D-glucuronate <=> G00165 + UDP (R10138, EC 2.4.1.225). Catalysed by glucuronyl/N-acetylglucosaminyl transferase EXT1: EXT1; glucuronyl/N-acetylglucosaminyl transferase EXT2: EXT2.
  G00165 + UDP-N-acetyl-D-glucosamine <=> G13062 + UDP (R10139, EC 2.4.1.224). Catalysed by glucuronyl/N-acetylglucosaminyl transferase EXT1: EXT1; glucuronyl/N-acetylglucosaminyl transferase EXT2: EXT2.

[Other genes on the map]
  HS3ST1 (125922633): heparan sulfate glucosamine 3-O-sulfotransferase 1 [K01024; EC 2.8.2.23]
  GLCE (125910099): D-glucuronyl C5-epimerase isoform X1 [K01793; EC 5.1.3.17]
  HS2ST1 (125912439): heparan sulfate 2-O-sulfotransferase HS2ST1 [K02513; EC 2.8.2.-]
  HS6ST1 (125911722): heparan sulfate 6-O-sulfotransferase HS6ST1 [K02514; EC 2.8.2.-]
  NDST1 (125934553): bifunctional heparan sulfate N-deacetylase/N-sulfotransferase 1 isoform X1 [K02576; EC 3.5.1.-, 2.8.2.8]
  NDST2 (125933296): bifunctional heparan sulfate N-deacetylase/N-sulfotransferase 2 isoform X1 [K02577; EC 3.5.1.-, 2.8.2.8]
  125923054: bifunctional heparan sulfate N-deacetylase/N-sulfotransferase 3 [K02578; EC 3.5.1.-, 2.8.2.8]
  125923048: bifunctional heparan sulfate N-deacetylase/N-sulfotransferase 4 isoform X1 [K02579; EC 3.5.1.-, 2.8.2.8]
  HS3ST2 (125927959): heparan sulfate glucosamine 3-O-sulfotransferase 2 [K07808; EC 2.8.2.29]
  HS3ST3B1 (125926976): heparan sulfate glucosamine 3-O-sulfotransferase 3B1 [K07809; EC 2.8.2.30]
  125927592: heparan sulfate glucosamine 3-O-sulfotransferase 3A1 [K07809; EC 2.8.2.30]
  HS6ST3 (125934153): heparan sulfate 6-O-sulfotransferase HS6ST3 [K08103; EC 2.8.2.-]
  HS3ST5 (125938818): heparan sulfate glucosamine 3-O-sulfotransferase 5 [K08104; EC 2.8.2.23]

[Modules complete in this genome]
  Glycosaminoglycan biosynthesis, linkage tetrasaccharide (M00057)
  Glycosaminoglycan biosynthesis, heparan sulfate backbone (M00059)
